GMP biosynthesis in Caenimonas sedimenti

Class: Purine metabolism. Proteins placed by automatic annotation (unreviewed entries).

Sub-pathway: GMP from XMP (L-Gln route)
Step 1 of 1: GMP synthase (glutamine-hydrolyzing) (EC 6.3.5.2). Genes: guaA (FN976_07455, A0A562ZTK4)
  XMP + L-glutamine + ATP + H2O = GMP + L-glutamate + AMP + diphosphate + 2 H(+) [RHEA:11680]
